Pathway: Amino sugar and nucleotide sugar metabolism - Plasmodium berghei
KEGG pathway pbe00520
Organism: Plasmodium berghei (Eukaryotes > Protists > Alveolates > Apicomplexans)
Derived from the reference map by orthology, which does not show that the pathway is active here.
Class: Metabolism > Carbohydrate metabolism

UDP-Glc biosynthesis, Glc => UDP-Glc (module M00549, complete in this genome):
1) alpha-D-Glucose => alpha-D-Glucose 6-phosphate. ATP + alpha-D-Glucose <=> ADP + alpha-D-Glucose 6-phosphate (R01786, EC 2.7.1.1). Catalysed by hexokinase: PBANKA_1122900 (55150594).
2) alpha-D-Glucose 6-phosphate <=> D-Glucose 1-phosphate. D-Glucose 1-phosphate <=> alpha-D-Glucose 6-phosphate (R00959, EC 5.4.2.2). Catalysed by phosphoglucomutase: PBANKA_1210900 (55150959).
3) D-Glucose 1-phosphate <=> UDP-glucose. UTP + D-Glucose 1-phosphate <=> Diphosphate + UDP-glucose (R00289, EC 2.7.7.64). Catalysed by UDP-sugar pyrophosphorylase: PBANKA_1232300 (55151174).

GDP-Man biosynthesis, Man => GDP-Man (module M01015, complete in this genome):
1) D-Mannose => D-Mannose 6-phosphate. ATP + D-Mannose <=> ADP + D-Mannose 6-phosphate (R01326, EC 2.7.1.1). Catalysed by hexokinase: PBANKA_1122900.
2) D-Mannose 6-phosphate <=> D-Mannose 1-phosphate (R01818, EC 5.4.2.8). Catalysed by phosphomannomutase: PBANKA_0501700 (55148320).
3) D-Mannose 1-phosphate <=> GDP-mannose. GTP + D-Mannose 1-phosphate <=> Diphosphate + GDP-mannose (R00885, EC 2.7.7.13). Catalysed by mannose-1-phosphate guanylyltransferase: PBANKA_1022300 (55150153).

UDP-GlcNAc biosynthesis, eukaryotes, Fru-6P => UDP-GlcNAc (module M00892, partly present):
1) D-Fructose 6-phosphate => D-Glucosamine 6-phosphate. L-Glutamine + D-Fructose 6-phosphate <=> L-Glutamate + D-Glucosamine 6-phosphate (R00768, EC 2.6.1.16). Catalysed by glutamine---fructose-6-phosphate transaminase (isomerizing): PBANKA_0509300 (55148397).
2) D-Glucosamine 6-phosphate => N-Acetyl-D-glucosamine 6-phosphate. Reaction R02058. No gene is listed for this step.
3) N-Acetyl-D-glucosamine 6-phosphate <=> N-Acetyl-alpha-D-glucosamine 1-phosphate (R08193, EC 5.4.2.3). Catalysed by phosphoacetylglucosamine mutase: PBANKA_0918200 (55149638).
4) N-Acetyl-alpha-D-glucosamine 1-phosphate => UDP-N-acetyl-alpha-D-glucosamine. UTP + N-Acetyl-alpha-D-glucosamine 1-phosphate <=> Diphosphate + UDP-N-acetyl-alpha-D-glucosamine (R00416, EC 2.7.7.23). Catalysed by UDP-N-acetylglucosamine/UDP-N-acetylgalactosamine diphosphorylase: PBANKA_1356600 (55151922).

Further reactions:
- N-Acetyl-alpha-D-galactosamine 1-phosphate <=> UDP-N-acetyl-D-galactosamine. UTP + N-Acetyl-alpha-D-galactosamine 1-phosphate <=> Diphosphate + UDP-N-acetyl-D-galactosamine (R10183, EC 2.7.7.83). Catalysed by UDP-N-acetylglucosamine/UDP-N-acetylgalactosamine diphosphorylase: PBANKA_1356600.
- beta-L-Arabinose 1-phosphate <=> UDP-L-arabinose. UTP + beta-L-Arabinose 1-phosphate <=> Diphosphate + UDP-L-arabinose (R03077, EC 2.7.7.64). Catalysed by UDP-sugar pyrophosphorylase: PBANKA_1232300.
- D-Glucuronate 1-phosphate <=> UDP-glucuronate. UTP + D-Glucuronate 1-phosphate <=> Diphosphate + UDP-glucuronate (R01381, EC 2.7.7.64). Catalysed by UDP-sugar pyrophosphorylase: PBANKA_1232300.
- D-Glucosamine => D-Glucosamine 6-phosphate. ATP + D-Glucosamine <=> ADP + D-Glucosamine 6-phosphate (R01961, EC 2.7.1.1). Catalysed by hexokinase: PBANKA_1122900.
- alpha-D-Glucose 6-phosphate <=> beta-D-Fructose 6-phosphate (R02740, EC 5.3.1.9). Catalysed by glucose-6-phosphate isomerase: PBANKA_1008800 (55150009).
- alpha-D-Glucose 6-phosphate <=> D-Fructose 6-phosphate (R13199, EC 5.3.1.9). Catalysed by glucose-6-phosphate isomerase: PBANKA_1008800.
- alpha-D-Galactose 1-phosphate <=> UDP-alpha-D-galactose. UTP + alpha-D-Galactose 1-phosphate <=> Diphosphate + UDP-alpha-D-galactose (R00502, EC 2.7.7.64). Catalysed by UDP-sugar pyrophosphorylase: PBANKA_1232300.
- GDP-L-fucose <=> GDP-4-dehydro-6-deoxy-D-mannose. GDP-L-fucose + NADP+ <=> GDP-4-dehydro-6-deoxy-D-mannose + NADPH + H+ (R05692, EC 1.1.1.271). Catalysed by GDP-L-fucose synthase: PBANKA_1212400 (55150974).
- D-Fructose => D-Fructose 6-phosphate. ATP + D-Fructose <=> ADP + D-Fructose 6-phosphate (R00760, EC 2.7.1.1). Catalysed by hexokinase: PBANKA_1122900.
- alpha-D-Xylose 1-phosphate <=> UDP-D-xylose. UTP + alpha-D-Xylose 1-phosphate <=> Diphosphate + UDP-D-xylose (R01471, EC 2.7.7.64). Catalysed by UDP-sugar pyrophosphorylase: PBANKA_1232300.

Other genes on the map:
- PBANKA_1143400 (55150799): NADH-cytochrome b5 reductase, putative [K00326; EC 1.6.2.2]
- PBANKA_1423700 (55152271): GDP-mannose 4,6-dehydratase, putative [K01711; EC 4.2.1.47]

Compounds on the reference map, across all species:
UDP-glucose; D-Glucose; UDP-N-acetyl-alpha-D-glucosamine; UDP-alpha-D-galactose; D-Fructose 6-phosphate; D-Fructose; GDP-mannose; D-Glucose 1-phosphate; CMP-N-acetylneuraminate; N-Acetyl-D-glucosamine; D-Mannose; UDP-glucuronate; D-Xylose; UDP-D-xylose; D-Glucuronate; UDP-N-acetyl-D-galactosamine; D-Arabinose; L-Arabinose; alpha-D-Glucose; N-Acetylneuraminate; D-Mannose 6-phosphate; GDP-L-fucose; D-Glucosamine; D-Galacturonate; D-Glucosamine 6-phosphate; N-Acetyl-D-glucosamine 6-phosphate; GDP-glucose; alpha-D-Galactose 1-phosphate; Chitin; ADP-glucose; CDP-glucose; UDP-D-galacturonate; D-Mannose 1-phosphate; N-Acetyl-D-mannosamine; alpha-D-Glucose 6-phosphate; Pectin; Chitosan; UDP-L-arabinose; GDP-D-mannuronate; alpha-D-Galactose; Ferricytochrome b5; Ferrocytochrome b5; L-Fucose; UDP-N-acetylmuramate; N-Acetyl-D-galactosamine; UDP-N-acetyl-D-mannosamine; CDP-4-dehydro-6-deoxy-D-glucose; GDP-4-dehydro-6-deoxy-D-mannose; UDP-apiose; Chitobiose; CDP-abequose; UDP-L-rhamnose; GDP-L-galactose; 1,4-beta-D-Xylan; Arabinan; N-Acetylmuramate; GDP-6-deoxy-D-talose; L-Fucose 1-phosphate; GDP-6-deoxy-D-mannose; N-Glycoloyl-neuraminate; CDP-3,6-dideoxy-D-glucose; CDP-3,6-dideoxy-D-mannose; CMP-N-glycoloylneuraminate; UDP-alpha-D-galactofuranose; beta-L-Arabinose 1-phosphate; 1-Phospho-alpha-D-galacturonate; UDP-4-dehydro-6-deoxy-D-glucose; N-Acetyl-D-mannosamine 6-phosphate; CDP-4-dehydro-3,6-dideoxy-D-glucose; N-Acetyl-alpha-D-glucosamine 1-phosphate; UDP-N-acetyl-2-amino-2-deoxy-D-glucuronate; UDP-2-acetamido-4-dehydro-2,6-dideoxyglucose; UDP-2-acetamido-4-amino-2,4,6-trideoxy-alpha-D-glucose; UDP-N-acetyl-3-(1-carboxyvinyl)-D-glucosamine; D-Glucuronate 1-phosphate; D-Glucosaminide; alpha-D-Glucosamine 1-phosphate; UDP-N-acetyl-D-mannosaminouronate; N-Acetylneuraminate 9-phosphate; D-Galactosamine 6-phosphate; UDP-6-sulfoquinovose; UDP-N-acetyl-D-galactosaminuronic acid; GDP-L-gulose; UDP-L-Ara4N; UDP-L-Ara4FN; UDP-L-Ara4O; Undecaprenyl phosphate alpha-L-Ara4FN; Undecaprenyl phosphate alpha-L-Ara4N; alpha-D-Arabinopyranose 1-phosphate; N-Acetylmuramic acid 6-phosphate; GDP-D-arabinopyranose; CDP-4-dehydro-3,6-dideoxy-D-glucose epimer; CDP-ascarylose; UDP-4-keto-rhamnose; N-Acetyl-alpha-D-galactosamine 1-phosphate; UDP-L-arabinofuranose; UDP-2,3-diacetamido-2,3-dideoxy-alpha-D-glucuronate; UDP-2,3-diacetamido-2,3-dideoxy-alpha-D-mannuronate; 1,6-Anhydro-N-acetyl-beta-muramate; UDP-2-acetamido-2,6-dideoxy-beta-L-arabino-hexos-4-ulose; UDP-4-amino-4,6-dideoxy-N-acetyl-beta-L-altrosamine; UDP-2,4-bis(acetamido)-2,4,6-trideoxy-beta-L-altropyranose; 2,4-Bis(acetamido)-2,4,6-trideoxy-beta-L-altropyranose; Pseudaminic acid; CMP-pseudaminic acid; UDP-N,N'-diacetylbacillosamine; UDP-2-acetamido-3-amino-2,3-dideoxy-alpha-D-glucuronate; UDP-2-acetamido-2-deoxy-alpha-D-ribo-hex-3-uluronate; N,N'-Diacetyllegionaminate; CMP-N,N'-diacetyllegionaminate; 2,4-Diacetamido-2,4,6-trideoxy-D-mannopyranose; GDP-4-amino-4,6-dideoxy-alpha-D-mannose; GDP-4-acetamido-4,6-dideoxy-alpha-D-mannose; 3-Deoxy-D-glycero-D-galacto-non-2-ulopyranosonate; N-Acetylmuramic acid alpha-1-phosphate; 3-Deoxy-D-glycero-D-galacto-non-2-ulopyranosonate 9-phosphate; CMP-3-deoxy-D-glycero-D-galacto-non-2-ulopyranosonate; alpha-D-Galactosamine 1-phosphate; UDP-N-acetyl-alpha-D-xylosamine

Modules complete in this genome:
- UDP-Glc biosynthesis, Glc => UDP-Glc (M00549)
- GDP-Man biosynthesis, Man => GDP-Man (M01015)

Related pathways:
- Glycolysis / Gluconeogenesis; Pentose and glucuronate interconversions; Fructose and mannose metabolism; Galactose metabolism; Starch and sucrose metabolism; N-Glycan biosynthesis
